Organism: Salvia bowleyana
Source: MapMan bin assignment (PLAZA 5.0)

Exocyst complex (35):
SalBow4G1115 SalBow6G2360 SalBow6G6681 SalBow4G1888 SalBow2G0339 SalBow8G4465 SalBow7G2522 SalBow6G0922 SalBow3G4539 SalBow6G4394 SalBow6G0074 SalBow6G6910 SalBow5G5565 SalBow2G1216 SalBow3G3604 SalBow5G0662 SalBow6G6178 SalBow7G0889 SalBow8G4186 SalBow6G4491 SalBow3G2840 SalBow5G1727 SalBow3G0614 SalBow6G4826 SalBow1G6168
SalBow4G2457 SalBow5G0549 SalBow1G3501 SalBow4G2543 SalBow8G4799 SalBow5G2358 SalBow4G0398 SalBow8G5470 SalBow6G2161 SalBow8G0281

Exocytosis regulation (11):
SalBow1G0555, SalBow1G2916, SalBow1G6681, SalBow1G8160, SalBow6G4773, SalBow7G2253, SalBow7G3881, SalBow8G0433, SalBow8G3649, SalBow8G4654, SalBow8G5217

Secretory (5):
SalBow6G0700, SalBow2G0074, SalBow7G0068, SalBow6G1711, SalBow1G7127

MapMan bin: Vesicle trafficking > exocytic trafficking
Identifier: 22.5
Parent bin: Vesicle trafficking
Child terms with annotated genes: Vesicle trafficking > exocytic trafficking > Exocyst complex (35); Vesicle trafficking > exocytic trafficking > exocytosis regulation (11); Vesicle trafficking > exocytic trafficking > secretory vesicle trafficking (5)
